CMP-3-deoxy-D-manno-octulosonate biosynthesis in Duganella phyllosphaerae

Class: Nucleotide-sugar biosynthesis. Proteins placed by automatic annotation (unreviewed entries).

Sub-pathway: CMP-3-deoxy-D-manno-octulosonate from 3-deoxy-D-manno-octulosonate and CTP
Step 1 of 1: 3-deoxy-manno-octulosonate cytidylyltransferase (EC 2.7.7.38). Genes: kdsB (DUPY_32280, A0A1E7WI33)
  3-deoxy-alpha-D-manno-oct-2-ulosonate + CTP = CMP-3-deoxy-beta-D-manno-octulosonate + diphosphate [RHEA:23448]
